Protein biosynthesis > translation initiation > mRNA loading > eIF-iso4F unwinding complex > component eIF-iso4G
Tarenaya hassleriana, MapMan bin assignment (PLAZA 5.0)

Identifier: 17.4.2.4.2
Parent bin: Protein biosynthesis > translation initiation > mRNA loading > eIF-iso4F unwinding complex

Genes assigned to this bin (3):
- THA.LOC104813539
- THA.LOC104803546
- THA.LOC104817820
